methyl indole-3-acetate interconversion

Organism: Elaeis guineensis
Source: OilpalmCyc enzyme list, placed on PMN pathways by enzyme name (computationally predicted pathway/genome database)

Reactions in order:
1. S-adenosyl-L-methionine + (indol-3-yl)acetate => methyl (indol-3-yl)acetate + S-adenosyl-L-homocysteine (EC 2.1.1.278; RXN-9825)
   enzyme: indole-3-acetate carboxyl methyltransferase, encoded by p5.00_sc00020_p0198
   follows step 2
2. methyl (indol-3-yl)acetate + H2O => (indol-3-yl)acetate + methanol (EC 3.1.1.1; RXN0A-10711)
   enzyme: carboxylesterase, encoded by p5.00_sc00045_p0027, p5.00_sc00045_p0039, p5.00_sc00045_p0111, p5.00_sc07431_p0001, p5.00_sc00050_p0027, p5.00_sc00050_p0028, p5.00_sc00064_p0066, p5.00_sc00015_p0058, p5.00_sc00201_p0005, p5.00_sc00212_p0007, p5.00_sc00018_p0126, p5.00_sc00001_p0264, p5.00_sc00001_p0265, p5.00_sc00001_p0266, p5.00_sc00001_p0267, p5.00_sc00001_p0268, p5.00_sc00001_p0902, p5.00_sc00324_p0007, p5.00_sc00002_p0505, p5.00_sc00002_p0506, p5.00_sc00028_p0115, p5.00_sc00004_p0197, p5.00_sc00642_p0002, p5.00_sc00004_p0391, p5.00_sc00495_p0012, p5.00_sc00037_p0012, p5.00_sc00530_p0003, p5.00_sc00845_p0005, p5.00_sc00006_p0011, p5.00_sc00040_p0041, p5.00_sc00101_p0004, p5.00_sc00101_p0005, p5.00_sc00044_p0098
   enzyme: Carboxylesterase, encoded by p5.00_sc00192_p0014

Genes (35): p5.00_sc00020_p0198, p5.00_sc00045_p0027, p5.00_sc00045_p0039, p5.00_sc00045_p0111, p5.00_sc07431_p0001, p5.00_sc00050_p0027, p5.00_sc00050_p0028, p5.00_sc00064_p0066, p5.00_sc00015_p0058, p5.00_sc00192_p0014, p5.00_sc00201_p0005, p5.00_sc00212_p0007, p5.00_sc00018_p0126, p5.00_sc00001_p0264, p5.00_sc00001_p0265, p5.00_sc00001_p0266, p5.00_sc00001_p0267, p5.00_sc00001_p0268, p5.00_sc00001_p0902, p5.00_sc00324_p0007, p5.00_sc00002_p0505, p5.00_sc00002_p0506, p5.00_sc00028_p0115, p5.00_sc00004_p0197, p5.00_sc00642_p0002, p5.00_sc00004_p0391, p5.00_sc00495_p0012, p5.00_sc00037_p0012, p5.00_sc00530_p0003, p5.00_sc00845_p0005, p5.00_sc00006_p0011, p5.00_sc00040_p0041, p5.00_sc00101_p0004, p5.00_sc00101_p0005, p5.00_sc00044_p0098

Identifier: PWY0A-6303
Synonyms: MeIAA interconversion; Methyl IAA biosynthesis; MeIAA biosynthesis
Pathway class: Auxin Biosynthesis
Linked pathways: (indol-3-yl)acetate -> indole-3-acetate biosynthesis II
Evidence in the reference record: experimental
References: PMID 16169896, 18467465, 19369216

Summary (from the reference record of this pathway):
Indole-3-acetic acid (IAA) is an abundant form of the potent phytohormone auxin. It affects many aspects of plant growth and development and also participates in responses to biotic and abiotic stimuli [PMID 15749753, 18541211]. IAA can be conjugated to a number of small molecules, including sugars and amino acids and it can be modified with additional functional groups, including a methyl group. All of these additions, including methylation, can affect the biological activity and biochemical properties of this important hormone [PMID 15749753]. The biological relevance of methyl IAA (MeIAA) is still under investigation. The addition of a methyl group to IAA converts it from an acid to a nonpolar compound and should enable it to cross membranes more easily. [PMID 18467465]. Some experiments suggest that MeIAA is an inactive form of IAA [PMID 18467465]. On the other hand, several studies have shown that the exogenous application of MeIAA can cause auxin-like phenotypic changes in plants, and, in some cases, the phenotypes are even stronger than when IAA is applied directly [PMID 16169896, 17926040]. Therefore, if MeIAA is inactive, this suggests that plants must have adequate levels of MeIAA methylesterase activity to convert exogenously applied MeIAA to IAA. Endogenous MeIAA, like methyl salicylate [PMID 17916738], may be a transport form of the hormone that is moved from its site of production to a site of auxin activity and then transformed into active IAA by methylesterases [PMID 18467465]. MeIAA is difficult to detect in plants [PMID 16169896, 18467465], and this compound only accumulates at very low levels in Arabidopsis [PMID 18367217] however it has been observed in a number of plant species (catalogued in KNApSAcK). In addition, the phenotypic effects caused by changes the levels of IAMT or MES activity in plants argue that this pathway is important for normal plant growth and development [PMID 16169896, 18467465]. Additional work will be needed to clarify the biological role of MeIAA and to identify the taxonomic distribution of this pathway that can reversibly methylate an important regulator of plant growth, development, and environmental response. Please note: Neither MeIAA nor MeIAA methylesterase activity have been experimentally verified in Populus trichocarpa or Picea glauca even though both have active IAA methyltransferases [PMID 17499822, 19369216]. However, it seems likely that the back reaction occurs. Notably, Populus trichocarpa and other Picea species do have predicted proteins with high similarity to the MeIAA methylesterase from Arabidopsis.
